UMP biosynthesis I

Organism: Pseudomonas fluorescens SBW25
Source: PFLU216595Cyc 22.5 (computationally predicted pathway/genome database)

Identifier: PWY-5686
Synonyms: uridine-5'-phosphate biosynthesis I; de novo biosynthesis of uridine-5'-phosphate I; de novo biosynthesis of uridine-5'-monophosphate I
Pathway class: UMP Biosynthesis
Part of: superpathway of pyrimidine deoxyribonucleotides de novo biosynthesis; superpathway of pyrimidine ribonucleotides de novo biosynthesis
Linked pathways: L-glutamine -> L-glutamine biosynthesis I; L-aspartate -> L-aspartate biosynthesis; UMP -> UTP and CTP de novo biosynthesis; 5-phospho-α-D-ribose 1-diphosphate -> PRPP Biosynthesis
Evidence: computational

Steps:
1. 2 ATP + L-glutamine + hydrogencarbonate + H2O => L-glutamate + carbamoyl phosphate + 2 ADP + phosphate + 2 H+ (EC 6.3.5.5; CARBPSYN-RXN)
   enzyme: carbamoyl phosphate synthase large subunit, encoded by carB (PFLU_RS25880)
   enzyme: carbamoyl-phosphate synthase small subunit, encoded by PFLU_RS25885
2. L-aspartate + carbamoyl phosphate => H+ + N-carbamoyl-L-aspartate + phosphate (EC 2.1.3.2; ASPCARBTRANS-RXN)
   enzyme: aspartate carbamoyltransferase, encoded by PFLU_RS28345
3. H+ + N-carbamoyl-L-aspartate => (S)-dihydroorotate + H2O (EC 3.5.2.3; DIHYDROOROT-RXN)
   enzyme: dihydroorotase, encoded by PFLU_RS30000, PFLU_RS05715, PFLU_RS28350
4. an electron-transfer quinone + (S)-dihydroorotate [in] => an electron-transfer quinol + orotate [in] (EC 1.3.5.2; DIHYDROOROTATE-DEHYDROGENASE-RXN)
   enzyme: dihydroorotate dehydrogenase (quinone), encoded by PFLU_RS22550
5. 5-phospho-α-D-ribose 1-diphosphate + orotate => orotidine 5'-phosphate + diphosphate (EC 2.4.2.10; OROPRIBTRANS-RXN)
   enzyme: orotate phosphoribosyltransferase, encoded by PFLU_RS29475
6. H+ + orotidine 5'-phosphate => CO2 + UMP (EC 4.1.1.23; OROTPDECARB-RXN)
   enzyme: orotidine-5'-phosphate decarboxylase, encoded by pyrF (PFLU_RS09110)

Genes (9): carB, PFLU_RS25885, PFLU_RS28345, PFLU_RS30000, PFLU_RS05715, PFLU_RS28350, PFLU_RS22550, PFLU_RS29475, pyrF
